Lipid-A-precursor biosynthesis

Organism: Arachis ipaensis
Source: Plant Reactome R-AIP-1119323

Inferred computationally, by protein orthology, from the curated rice pathway; names of forms and residue numbers follow that pathway's proteins.

Parent pathway: Fatty acid and lipid metabolism

Steps in order:

1. Lipid-A-disaccharide synthase
Equation: 2,3-bis(3-hydroxymyristoyl)-beta-D-glucosaminyl 1-phosphate + UDP-2,3-bis(3-hydroxymyristoyl)glucosamine → lipid A disaccharide + UDP
Compartment: cytosol
Enzyme or catalyst: Araip.Z3RIJ, lipid-A-disaccharide synthase activity (EC 2.4.1.182)
Where:
  2,3-bis(3-hydroxymyristoyl)-beta-D-glucosaminyl 1-phosphate = lipid X
  UDP-2,3-bis(3-hydroxymyristoyl)glucosamine = UDP-2,3-bis(3-hydroxytetradecanoyl)-D-glucosamine
  lipid A disaccharide = 2,3,2',3'-tetrakis(3-hydroxytetradecanoyl)-alpha-D-glucosaminyl-1,6-beta-D-glucosamine 1-phosphate
Leads to: step 2

2. Tetraacyldisaccharide 4'-kinase
Equation: lipid A disaccharide + ATP → lipid IVA + ADP
Compartment: cytosol
Enzyme or catalyst: Araip.L6WEG, lipid-A 4'-kinase activity (EC 2.7.1.130)

Members (2): Araip.L6WEG, Araip.Z3RIJ